One subsystem of EMBL GEMs Halodesulfovibrio marinisediminis DSM 17456, a genome-scale metabolic model of Halodesulfovibrio marinisediminis DSM 17456: 3 reactions and 6 genes.
The model file names no subsystems; reactions are grouped by the subsystem or pathway that their identifiers have in BiGG, VMH, KEGG or MetaCyc, so a group may be only a fragment of its pathway.

1. FRD5, EC 1.3.99.1
   Fumarate + Menaquinol 6 → Succinate + Menaquinone 6  (cytosol)
   Genes: WP_074216703.1 and WP_074217843.1 and WP_074217844.1

2. Pyruvate carboxylase, EC 6.4.1.1
   ATP + Bicarbonate + Pyruvate → ADP + H+ + Oxaloacetate + Phosphate  (cytosol)
   Genes: WP_074214999.1 or WP_074215590.1

3. Pyruvate dehydrogenase (dihydrolipoamide dehydrogenase) reversible, EC 1.8.1.4
   NAD+ + Dihydrolipoamide → H+ + NADH + Lipoamide  (cytosol)
   Genes: WP_074217161.1

Subsystem: TCA cycle